Organism: Photorhabdus cinerea. Proteins placed by automatic annotation (unreviewed entries).

Sub-pathway: XMP from IMP
Step 1 of 1: IMP dehydrogenase (EC 1.1.1.205). Genes: guaB (C5469_03910, A0A7X5TGE7)
  IMP + NAD(+) + H2O = XMP + NADH + H(+) [RHEA:11708]

Pathway: XMP biosynthesis via de novo pathway (purine metabolism) in Photorhabdus cinerea.
